Tricarboxylic acid cycle in Gordonia polyisoprenivorans VH2

Class: Carbohydrate metabolism. Proteins placed by automatic annotation (unreviewed entries).

Sub-pathway: succinyl-CoA from 2-oxoglutarate (dehydrogenase route)
Step 1 of 1: dihydrolipoyllysine-residue succinyltransferase (EC 2.3.1.61); oxoglutarate dehydrogenase (succinyl-transferring) (EC 1.2.4.2). Genes: sucA (GPOL_c17750, H6MVB7)
  N(6)-[(R)-dihydrolipoyl]-L-lysyl-[protein] + succinyl-CoA = N(6)-[(R)-S(8)-succinyldihydrolipoyl]-L-lysyl-[protein] + CoA [RHEA:15213]
  N(6)-[(R)-lipoyl]-L-lysyl-[protein] + 2-oxoglutarate + H(+) = N(6)-[(R)-S(8)-succinyldihydrolipoyl]-L-lysyl-[protein] + CO2 [RHEA:12188]

Sub-pathway: succinate from succinyl-CoA (ligase route)
Step 1 of 1: succinate--CoA ligase (ADP-forming) (EC 6.2.1.5); succinate--CoA ligase (GDP-forming) (EC 6.2.1.4). Genes: sucD (GPOL_c38360, H6N4Q9), sucC (GPOL_c38370, H6N4R0)
  succinate + ATP + CoA = succinyl-CoA + ADP + phosphate [RHEA:17661]
  GTP + succinate + CoA = succinyl-CoA + GDP + phosphate [RHEA:22120]

Sub-pathway: fumarate from succinate (eukaryal route)
Step 1 of 1: succinate dehydrogenase (EC 1.3.5.1). Genes: sdhA1 (GPOL_c16640, H6MUB7)
  a quinone + succinate = fumarate + a quinol [RHEA:40523]

Sub-pathway: (S)-malate from fumarate
Step 1 of 1: fumarate hydratase (EC 4.2.1.2). Genes: fumC (GPOL_c15640, H6MTC9)
  (S)-malate = fumarate + H2O [RHEA:12460]

Sub-pathway: oxaloacetate from (S)-malate (quinone route)
Step 1 of 1: malate dehydrogenase (quinone) (EC 1.1.5.4). Genes: mqo (GPOL_c20320, H6MY39), mqo (GPOL_c13860, H6N4H1)
  (S)-malate + a quinone = a quinol + oxaloacetate [RHEA:46012]

Sub-pathway: isocitrate from oxaloacetate
Step 1 of 2: citrate synthase (unknown stereospecificity) (EC 2.3.3.16); citrate (Si)-synthase (EC 2.3.3.1). Genes: gltA (GPOL_c39230, H6MR30), GPOL_c04680 (H6MU61), prpC (GPOL_c17040, H6MUF7)
  oxaloacetate + acetyl-CoA + H2O = citrate + CoA + H(+) [RHEA:16845]
Step 2 of 2: aconitate hydratase (EC 4.2.1.3); 2-methylisocitrate dehydratase (EC 4.2.1.99). Genes: acn (GPOL_c23340, H6N1P5)
  citrate = D-threo-isocitrate [RHEA:10336]
  (2S,3R)-3-hydroxybutane-1,2,3-tricarboxylate = 2-methyl-cis-aconitate + H2O [RHEA:17941]

Not placed at a step:
Other members. Genes: citA (GPOL_c39340, H6MR41), GPOL_c04690 (H6MU62)
